Organism: Candidatus Chloroploca asiatica. Proteins placed by automatic annotation (unreviewed entries).

Sub-pathway: malonyl-CoA from acetyl-CoA
Step 1 of 1: biotin carboxylase (EC 6.3.4.14). Genes: A9Q02_14365 (A0A2H3KLH6)
  N(6)-biotinyl-L-lysyl-[protein] + hydrogencarbonate + ATP = N(6)-carboxybiotinyl-L-lysyl-[protein] + ADP + phosphate + H(+) [RHEA:13501]
Step 1 of 1: acetyl-CoA carboxytransferase (EC 2.1.3.15). Genes: accD (A9Q02_11440, A0A2H3KN84), accA (A9Q02_11445, A0A2H3LAY7)
  N(6)-carboxybiotinyl-L-lysyl-[protein] + acetyl-CoA = N(6)-biotinyl-L-lysyl-[protein] + malonyl-CoA [RHEA:54728]

Not placed at a step:
Other members. Genes: A9Q02_01630 (A0A2H3KKV8)

Pathway: malonyl-CoA biosynthesis (lipid metabolism) in Candidatus Chloroploca asiatica.
